Spermidine biosynthesis in Tatumella ptyseos ATCC 33301

Class: Amine and polyamine biosynthesis. Proteins placed by automatic annotation (unreviewed entries).

Sub-pathway: spermidine from putrescine
Step 1 of 1: spermidine synthase (EC 2.5.1.16). Genes: speE (GTPT_1208, A0A085JJM9)
  S-adenosyl 3-(methylsulfanyl)propylamine + putrescine = S-methyl-5'-thioadenosine + spermidine + H(+) [RHEA:12721]
